Multi-process regulation > Programmed Cell Death (PCD) system > PCD suppressor (BI-1)
Anthoceros agrestis, MapMan bin assignment (PLAZA 5.0)

Identifier: 27.2.3
Parent bin: Multi-process regulation > Programmed Cell Death (PCD) system

Genes assigned to this bin (1):
- AagrBONN_evm.TU.Sc2ySwM_344.3906
